Arginine biosynthesis II (acetyl cycle)

Organism: Fraxinus excelsior (European ash)
Source: Plant Reactome R-FEX-1119622; GO: obsolete L-arginine biosynthetic process via ornithine (GO:0042450)

Inferred computationally, by protein orthology, from the curated rice pathway; names of forms and residue numbers follow that pathway's proteins.

Parent pathway: Amino acid biosynthesis

Steps, following the curated links (steps without a link are placed after those that make their inputs):

(1) L-Glu converts to NAcGlu
L-Glu + Ac-CoA -> NAcGlu + CoA-SH
Compartment: plastid stroma
Catalysed by: Homologues of Aminoacid-N-acetyltransferase, L-glutamate N-acetyltransferase activity, acting on acetyl-CoA as donor (EC 2.3.1.1)
Where:
  L-Glu = L-glutamate(1-)
  Ac-CoA = acetyl-CoA(4-)
  NAcGlu = N-acetyl-L-glutamic acid
  CoA-SH = coenzyme A(4-)
  Homologues of Aminoacid-N-acetyltransferase = any of FRAEX38873_v2_000040200, FRAEX38873_v2_000068960, FRAEX38873_v2_000043670
Leads to: step 2

(2) Conversion of NAcGlu to N-acetylglutamyl phosphate
NAcGlu + ATP -> N-acetylglutamyl-phosphate + ADP
Compartment: plastid stroma
Catalysed by: FRAEX38873_v2_000185610, acetylglutamate kinase activity (EC 2.7.2.8)
Where:
  N-acetylglutamyl-phosphate = N-acetyl-L-gamma-glutamyl phosphate
Leads to: step 3

(3) Conversion of N-acetylglutamyl phosphate to N-acetyl-L-glutamate-5-semialdehyde
N-acetylglutamyl-phosphate + NADPH -> N-acetyl-L-glutamate 5-semialdehyde + NADP+ + Pi
Compartment: plastid stroma
Catalysed by: FRAEX38873_v2_000393590, N-acetyl-gamma-glutamyl-phosphate reductase (NADP+) activity (EC 1.2.1.38)
Where:
  N-acetyl-L-glutamate 5-semialdehyde = 2-acetamido-5-oxopentanoic acid
Leads to: step 4

(4) Conversion of L-Glu to N-acetyl-L-ornithine
L-Glu + N-acetyl-L-glutamate 5-semialdehyde -> N-acetyl-L-ornithine + 2OG
Compartment: plastid stroma
Catalysed by: Homologues of acetylornithine transaminase, aspartate-semialdehyde dehydrogenase (NADP+) activity (EC 1.2.1.11)
Where:
  N-acetyl-L-ornithine = N(2)-acetyl-L-ornithine
  2OG = 2-oxoglutarate(2-)
  Homologues of acetylornithine transaminase = any of FRAEX38873_v2_000248200, FRAEX38873_v2_000031910
Leads to: step 5
Leads on, in another pathway, to: Synthesis of L-Ornithine catalyzed by deacetylase (in Arginine biosynthesis)

(5) Synthesis of L-Ornithine catalyzed by acetyltransferase
N-acetyl-L-ornithine + L-Glu -> L-Orn + NAcGlu
Compartment: plastid stroma
Catalysed by: Homologues of Glutamate-N-acetyltransferase, L-glutamate N-acetyltransferase activity, acting on acetyl-L-ornithine as donor (EC 2.3.1.35)
Where:
  L-Orn = L-ornithinium(1+)
  Homologues of Glutamate-N-acetyltransferase = any of FRAEX38873_v2_000092340, FRAEX38873_v2_000025650
Leads to: step 6
Leads on, in another pathway, to: ornithine carbamoyltransferase (in Proline biosynthesis V (from arginine)); Conversion of L-Ornithine to L-citrulline (in Arginine biosynthesis); ornithine carbamoyltransferase (L-ornithine to L-citrulline) (in Citrulline biosynthesis)

(6) Ornithine carbamoyltransferase
L-Orn + CAP -> L-Cit + Pi
Compartment: plastid stroma
Where:
  CAP = carbamoyl phosphate
  L-Cit = L-citrulline zwitterion

(7) Conversion of L-citrulline to L-argininosuccinate
L-Asp + L-Cit + ATP -> N-(L-Arginino)succinate + PPi + adenosine 5'-monophosphate
Compartment: plastid stroma
Catalysed by: FRAEX38873_v2_000350700, argininosuccinate synthase activity (EC 6.3.4.5)
Where:
  L-Asp = L-aspartate(1-)
  N-(L-Arginino)succinate = (N(omega)-L-arginino)succinate(1-)
Follows, from another pathway: Conversion of L-Ornithine to L-citrulline (in Arginine biosynthesis)

Participating genes (10): FRAEX38873_v2_000025650, FRAEX38873_v2_000031910, FRAEX38873_v2_000040200, FRAEX38873_v2_000043670, FRAEX38873_v2_000068960, FRAEX38873_v2_000092340, FRAEX38873_v2_000185610, FRAEX38873_v2_000248200, FRAEX38873_v2_000350700, FRAEX38873_v2_000393590